# Phenylalanine metabolism - Microbacterium proteolyticum
KEGG pathway mprl00360
Organism: Microbacterium proteolyticum (Prokaryotes > Bacteria > Actinomycetota > Microbacterium)
Genes are placed on KEGG's reference pathway by orthology. The organism may not use every step.
Only part of this genome's gene assignments is listed here.
Class: Metabolism > Amino acid metabolism

Reactions
- trans-Cinnamate => cis-3-(3-Carboxyethenyl)-3,5-cyclohexadiene-1,2-diol. trans-Cinnamate + Oxygen + NADH + H+ <=> cis-3-(3-Carboxyethenyl)-3,5-cyclohexadiene-1,2-diol + NAD+ (R06783, EC 1.14.12.19). Catalysed by 3-phenylpropionate/trans-cinnamate dioxygenase ferredoxin component: AB0870_07035.
- Phenylacetic acid => Phenylacetyl-CoA. ATP + Phenylacetic acid + CoA <=> AMP + Diphosphate + Phenylacetyl-CoA (R02539, EC 6.2.1.30). Catalysed by phenylacetate-CoA ligase: paaK (AB0870_05915).
- Phenylacetyl-CoA => 2-(1,2-Epoxy-1,2-dihydrophenyl)acetyl-CoA. Phenylacetyl-CoA + Oxygen + NADPH + H+ <=> 2-(1,2-Epoxy-1,2-dihydrophenyl)acetyl-CoA + H2O + NADP+ (R09838, EC 1.14.13.149). Catalysed by ring-1,2-phenylacetyl-CoA epoxidase subunit PaaA: paaA (AB0870_05910); ring-1,2-phenylacetyl-CoA epoxidase subunit PaaB: paaB (AB0870_05905); ring-1,2-phenylacetyl-CoA epoxidase subunit PaaC: paaC (AB0870_05900); ring-1,2-phenylacetyl-CoA epoxidase subunit PaaD: paaD (AB0870_05895); ring-1,2-phenylacetyl-CoA epoxidase subunit PaaE: paaE (AB0870_05890).
- Phenylpropanoate => cis-3-(Carboxy-ethyl)-3,5-cyclo-hexadiene-1,2-diol. Phenylpropanoate + Oxygen + NADH + H+ <=> cis-3-(Carboxy-ethyl)-3,5-cyclo-hexadiene-1,2-diol + NAD+ (R06782, EC 1.14.12.19). Catalysed by 3-phenylpropionate/trans-cinnamate dioxygenase ferredoxin component: AB0870_07035.
- Phenylacetyl-CoA => Phenylacetic acid. Phenylacetyl-CoA + H2O <=> Phenylacetic acid + CoA (R09840, EC 3.1.2.-). Catalysed by acyl-CoA thioesterase: paaI (AB0870_05925).
- Phenylacetaldehyde <=> Phenylacetic acid. Phenylacetaldehyde + NAD+ + H2O <=> Phenylacetic acid + NADH + H+ (R02536, EC 1.2.1.39). Catalysed by phenylacetaldehyde dehydrogenase: AB0870_02255.
- L-Phenylalanine => 2-Phenylacetamide. L-Phenylalanine + Oxygen <=> 2-Phenylacetamide + CO2 (R00698, EC 1.11.1.21). Catalysed by catalase-peroxidase: katG (AB0870_04365).
- Phenethylamine <=> Phenylacetaldehyde. Phenethylamine + Oxygen + H2O <=> Phenylacetaldehyde + Ammonia + Hydrogen peroxide (R02613, EC 1.4.3.21). Catalysed by primary-amine oxidase: AB0870_02195.
